EMBL GEMs Kamptonema formosum PCC 6407: Methylglyoxal Metabolism
Organism: Kamptonema formosum PCC 6407
5 reactions and 6 genes.
The model file names no subsystems; reactions are grouped by the subsystem or pathway that their identifiers have in BiGG, VMH, KEGG or MetaCyc, so a group may be only a fragment of its pathway.

- H+ + D-Lactaldehyde + Nicotinamide adenine dinucleotide - reduced <=> (R)-Propane-1,2-diol + Nicotinamide adenine dinucleotide in the cytosol. Lacaldehyde reductase (R-propane-1,2-diol forming) (EC 1.1.1.77), no gene assigned.
- Dihydroxyacetone phosphate => Methylglyoxal + Phosphate in the cytosol. Methylglyoxal synthase (EC 4.2.3.3), encoded by WP_007355503.1 (can also be spontaneous).
- H+ + Methylglyoxal + Nicotinamide adenine dinucleotide phosphate - reduced => Acetol + Nicotinamide adenine dinucleotide phosphate in the cytosol. Aldose reductase (methylglyoxal) (EC 1.1.1.-), encoded by WP_007358564.1.
- Reduced glutathione + Methylglyoxal => (R)-S-Lactoylglutathione in the cytosol. Lactoylglutathione lyase (EC 4.4.1.5), encoded by WP_007356195.1 or WP_007357906.1.
- H2O + (R)-S-Lactoylglutathione => Reduced glutathione + H+ + D-Lactate in the cytosol. Hydroxyacylglutathione hydrolase (EC 3.1.2.6), encoded by WP_007354851.1 or WP_007357544.1.

Genes: WP_007358564.1, WP_007354851.1, WP_007357544.1, WP_007356195.1, WP_007357906.1, WP_007355503.1